Organism: Lolium perenne
Source: MapMan bin assignment (PLAZA 5.0)

Genes assigned to this bin (1):
- V3.Lp_chr7_0.1G4656

MapMan bin: Amino acid metabolism > biosynthesis > aspartate family > aspartate-derived amino acids > isoleucine > dihydroxy-acid dehydratase
Identifier: 4.1.2.2.8.5
Parent bin: Amino acid metabolism > biosynthesis > aspartate family > aspartate-derived amino acids > isoleucine
